Coenzyme metabolism > coenzyme A biosynthesis
Sequoiadendron giganteum, MapMan bin assignment (PLAZA 5.0)

Identifier: 7.4
Parent bin: Coenzyme metabolism
Child terms with annotated genes: Coenzyme metabolism > coenzyme A biosynthesis > pantothenate biosynthesis (5); Coenzyme metabolism > coenzyme A biosynthesis > pantothenate kinase (2); Coenzyme metabolism > coenzyme A biosynthesis > phosphopantothenoylcysteine synthetase (2); Coenzyme metabolism > coenzyme A biosynthesis > phosphopantothenoylcysteine decarboxylase (3); Coenzyme metabolism > coenzyme A biosynthesis > phosphopantetheine adenylyl transferase (1); Coenzyme metabolism > coenzyme A biosynthesis > dephospho-coenzyme A kinase (2)

Coenzyme metabolism > coenzyme A biosynthesis > pantothenate biosynthesis (5):
SEGI_32261, SEGI_21771, SEGI_25526, SEGI_12250, SEGI_26814

Coenzyme metabolism > coenzyme A biosynthesis > pantothenate kinase (2):
SEGI_03397 SEGI_21029

Coenzyme metabolism > coenzyme A biosynthesis > phosphopantothenoylcysteine synthetase (2):
SEGI_10597, SEGI_30417

Coenzyme metabolism > coenzyme A biosynthesis > phosphopantothenoylcysteine decarboxylase (3):
SEGI_07670, SEGI_21906, SEGI_32468

Coenzyme metabolism > coenzyme A biosynthesis > phosphopantetheine adenylyl transferase (1):
SEGI_37374

Coenzyme metabolism > coenzyme A biosynthesis > dephospho-coenzyme A kinase (2):
SEGI_05441, SEGI_13628
